Fatty acid biosynthesis in Vreelandella subglaciescola

Class: Lipid metabolism. Proteins placed by automatic annotation (unreviewed entries).

Member: enoyl-[acyl-carrier-protein] reductase (NADH) (EC 1.3.1.9); trans-2-enoyl-CoA reductase (NAD(+)) (EC 1.3.1.44). Genes: fabV (SAMN05878437_1103, A0A1M7FVK4)
  a 2,3-saturated acyl-[ACP] + NAD(+) = a (2E)-enoyl-[ACP] + NADH + H(+) [RHEA:10240]
  a 2,3-saturated acyl-CoA + NAD(+) = a (2E)-enoyl-CoA + NADH + H(+) [RHEA:18177]
Member: 3-hydroxyacyl-[acyl-carrier-protein] dehydratase (EC 4.2.1.59); trans-2-decenoyl-[acyl-carrier-protein] isomerase (EC 5.3.3.14). Genes: fabA (SAMN05878437_1665, A0A1M7GRH9)
  a (3R)-hydroxyacyl-[ACP] = a (2E)-enoyl-[ACP] + H2O [RHEA:13097]
  (3R)-hydroxydecanoyl-[ACP] = (2E)-decenoyl-[ACP] + H2O [RHEA:41860]
  (2E)-decenoyl-[ACP] = (3Z)-decenoyl-[ACP] [RHEA:23568]
Member: 3-oxoacyl-[acyl-carrier-protein] reductase (EC 1.1.1.100). Genes: SAMN05878437_0571 (A0A1M7F169)
  a (3R)-hydroxyacyl-[ACP] + NADP(+) = a 3-oxoacyl-[ACP] + NADPH + H(+) [RHEA:17397]
Member: beta-ketoacyl-[acyl-carrier-protein] synthase I (EC 2.3.1.41). Genes: SAMN05878437_1666 (A0A1M7GQ87)
  a fatty acyl-[ACP] + malonyl-[ACP] + H(+) = a 3-oxoacyl-[ACP] + holo-[ACP] + CO2 [RHEA:22836]
  (3Z)-decenoyl-[ACP] + malonyl-[ACP] + H(+) = 3-oxo-(5Z)-dodecenoyl-[ACP] + holo-[ACP] + CO2 [RHEA:54940]
Member: beta-ketoacyl-[acyl-carrier-protein] synthase I (EC 2.3.1.41); beta-ketoacyl-[acyl-carrier-protein] synthase II (EC 2.3.1.179). Genes: SAMN05878437_0569 (A0A1M7F020)
  a fatty acyl-[ACP] + malonyl-[ACP] + H(+) = a 3-oxoacyl-[ACP] + holo-[ACP] + CO2 [RHEA:22836]
  (9Z)-hexadecenoyl-[ACP] + malonyl-[ACP] + H(+) = 3-oxo-(11Z)-octadecenoyl-[ACP] + holo-[ACP] + CO2 [RHEA:55040]
Other members. Genes: SAMN05878437_0176 (A0A1M7EFB5), acpP (SAMN05878437_0570, A0A1M7F152), SAMN05878437_0894 (A0A1M7FID0), SAMN05878437_2593 (A0A1M7I741), SAMN05878437_2596 (A0A1M7I7F9), acpP (SAMN05878437_2607, A0A1M7I7W0)
